Acetyl-CoA biosynthesis in Janibacter alkaliphilus

Class: Metabolic intermediate biosynthesis. Proteins placed by automatic annotation (unreviewed entries).

Sub-pathway: acetyl-CoA from acetate
Step 1 of 2: acetate kinase (EC 2.7.2.1). Genes: ackA (BJY28_003033, A0A852XDP7)
  acetate + ATP = acetyl phosphate + ADP [RHEA:11352]
Step 2 of 2: phosphate acetyltransferase (EC 2.3.1.8). Genes: BJY28_003034 (A0A852XJ20)
  acetyl-CoA + phosphate = acetyl phosphate + CoA [RHEA:19521]
